One subsystem of Gut microbiome atlas model msp_1644, a genome-scale metabolic model of unclassified Ruminococcaceae (metagenomic species pangenome msp_1644): 4 reactions.
The model file names no subsystems; reactions are grouped by the subsystem or pathway that their identifiers have in BiGG, VMH, KEGG or MetaCyc, so a group may be only a fragment of its pathway.

- H2O + Taurocholate ⇌ Taurine + Cholate in the cytosol. Taurocholate amidohydrolase (EC 3.5.1.24), no gene assigned.
- H2O + Taurochenodeoxycholate ⇌ Taurine + Chenodiol in the cytosol. chenodeoxycholoyltaurine amidohydrolase (EC 3.5.1.24, 3.5.1.74), no gene assigned.
- H2O + Glycochenodeoxycholate ⇌ Glycine + Chenodiol in the cytosol. Glycochenodeoxycholate amidohydrolase (EC 3.5.1.24), no gene assigned.
- H2O + Glycocholate ⇌ Glycine + Cholate in the cytosol. Glycocholate amidohydrolase (EC 3.5.1.24), no gene assigned.

Subsystem: Primary bile acid biosynthesis